Pathway: Glycine, serine and threonine metabolism - Weissella coleopterorum
KEGG pathway wco00260
Organism: Weissella coleopterorum (Prokaryotes > Bacteria > Bacilli > Weissella)
Projected from a reference pathway through KEGG orthologs, so not all of it need apply to this organism.
Class: Metabolism > Amino acid metabolism

Serine is derived from 3-phospho-D-glycerate, an intermediate of glycolysis, and glycine is derived from serine. Threonine is an essential amino acid, which animals cannot synthesize. In bacteria and plants, threonine is derived from aspartate.

## Reactions
- Glycine <=> L-Serine. 5,10-Methylenetetrahydrofolate + Glycine + H2O <=> Tetrahydrofolate + L-Serine (R00945, EC 2.1.2.1). Catalysed by glycine hydroxymethyltransferase: G7084_01965.
- 3-Phospho-D-glycerate <=> 3-Phosphonooxypyruvate. 3-Phospho-D-glycerate + NAD+ <=> 3-Phosphonooxypyruvate + NADH + H+ (R01513, EC 1.1.1.95). Catalysed by D-3-phosphoglycerate dehydrogenase / 2-oxoglutarate reductase: G7084_02560.
- Dihydrolipoylprotein => Lipoylprotein. Dihydrolipoylprotein + NAD+ <=> Lipoylprotein + NADH + H+ (R03815, EC 1.8.1.4). Catalysed by dihydrolipoyl dehydrogenase: lpdA (G7084_05490).
- D-Glycerate => 2-Phospho-D-glycerate. D-Glycerate + ATP <=> 2-Phospho-D-glycerate + ADP (R08572, EC 2.7.1.165). Catalysed by glycerate 2-kinase: G7084_02725.
- 2-Phospho-D-glycerate <=> 3-Phospho-D-glycerate (R01518, EC 5.4.2.11). Catalysed by 2,3-bisphosphoglycerate-dependent phosphoglycerate mutase: gpmA (G7084_02410).

## Compounds on the reference map, across all species
CO2; Ammonia; Pyruvate; Glycine; Glyoxylate; L-Aspartate; L-Serine; L-Tryptophan; L-Cysteine; Tetrahydrofolate; 2-Oxobutanoate; Choline; 5,10-Methylenetetrahydrofolate; Hydroxypyruvate; L-Threonine; 3-Phospho-D-glycerate; Sarcosine; D-Glycerate; L-Homoserine; Creatine; 5-Aminolevulinate; L-Aspartate 4-semialdehyde; Methylglyoxal; Betaine aldehyde; Guanidinoacetate; 2-Phospho-D-glycerate; Betaine; D-Serine; 1,3-Diaminopropane; O-Phospho-L-serine; N,N-Dimethylglycine; O-Phospho-L-homoserine; [Protein]-S8-aminomethyldihydrolipoyllysine; Aminoacetone; Lipoylprotein; L-Cystathionine; Phosphatidylserine; Dihydrolipoylprotein; 4-Phospho-L-aspartate; (R)-1-Aminopropan-2-ol; 3-Phosphonooxypyruvate; L-2,4-Diaminobutanoate; L-2-Amino-3-oxobutanoic acid; L-Allothreonine; Ectoine; N(gamma)-Acetyldiaminobutyrate; 5-Hydroxyectoine; N(alpha)-Acetyl-L-2,4-diaminobutyrate

## Related pathways
- Glycolysis / Gluconeogenesis; Citrate cycle (TCA cycle); Purine metabolism; Alanine, aspartate and glutamate metabolism; Cysteine and methionine metabolism; Lysine biosynthesis; Arginine and proline metabolism; Cyanoamino acid metabolism; D-Amino acid metabolism; Glycerophospholipid metabolism; Pyruvate metabolism; Glyoxylate and dicarboxylate metabolism; Propanoate metabolism; Methane metabolism
